Organism: Modestobacter italicus. Proteins placed by automatic annotation (unreviewed entries).

Sub-pathway: L-alanine and anthranilate from L-kynurenine
Step 1 of 1: kynureninase (EC 3.7.1.3). Genes: kynU (MODMU_1549, I4EUD1)
  3-hydroxy-L-kynurenine + H2O = 3-hydroxyanthranilate + L-alanine + H(+) [RHEA:25143]
  L-kynurenine + H2O = anthranilate + L-alanine + H(+) [RHEA:16813]

Pathway: L-kynurenine degradation (amino-acid degradation) in Modestobacter italicus.
